Organism: Listeria monocytogenes 10403S
Source: 10403s_RastCyc 1.0.2.1
This pathway was predicted computationally in this organism.

Reactions in order:
1. D-fructose 6-phosphate + L-glutamine => D-glucosamine 6-phosphate + L-glutamate (EC 2.6.1.16)
   enzyme: putative glucosamine-fructose-6-phosphate aminotransferase, encoded by LMRG_01147, LMRG_02464
   enzyme: Putative glucosamine-fructose-6-phosphate aminotransferase, encoded by LMRG_01146
   enzyme: Glucosamine--fructose-6-phosphate aminotransferase [isomerizing] (EC 2.6.1.16), encoded by LMRG_00415
2. D-glucosamine 1-phosphate => D-glucosamine 6-phosphate (EC 5.4.2.10)
   enzyme: Phosphoglucosamine mutase (EC 5.4.2.10), encoded by LMRG_01272
3. D-glucosamine 1-phosphate + acetyl-CoA => H+ + N-acetyl-α-D-glucosamine 1-phosphate + coenzyme A (EC 2.3.1.157)
   enzyme: N-acetylglucosamine-1-phosphate uridyltransferase (EC 2.7.7.23) / Glucosamine-1-phosphate N-acetyltransferase (EC 2.3.1.157), encoded by LMRG_02620
4. H+ + N-acetyl-α-D-glucosamine 1-phosphate + UTP => UDP-N-acetyl-α-D-glucosamine + diphosphate (EC 2.7.7.23)
   enzyme: N-acetylglucosamine-1-phosphate uridyltransferase (EC 2.7.7.23) / Glucosamine-1-phosphate N-acetyltransferase (EC 2.3.1.157), encoded by LMRG_02620
5. H+ + α-D-glucose 1-phosphate + dTTP => dTDP-α-D-glucose + diphosphate (EC 2.7.7.24)
   enzyme: Glucose-1-phosphate thymidylyltransferase (EC 2.7.7.24), encoded by LMRG_00543
6. dTDP-α-D-glucose => H2O + dTDP-4-dehydro-6-deoxy-α-D-glucose (EC 4.2.1.46)
   enzyme: FIG030688: dTDP-glucose 4,6-dehydratase (EC 4.2.1.46), encoded by LMRG_00545
7. dTDP-4-dehydro-6-deoxy-α-D-glucose => dTDP-4-dehydro-6-deoxy-β-L-mannose (EC 5.1.3.13)
   enzyme: dTDP-4-dehydrorhamnose 3,5-epimerase (EC 5.1.3.13), encoded by LMRG_00544
8. H+ + NADPH + dTDP-4-dehydro-6-deoxy-β-L-mannose => NADP+ + dTDP-6-deoxy-β-L-mannose (EC 1.1.1.133)
   enzyme: FIG000368: dTDP-4-dehydrorhamnose reductase (EC 1.1.1.133), encoded by LMRG_00546
9. UDP-α-D-galactose => UDP-α-D-galactofuranose (EC 5.4.99.9)
   no enzyme is linked to this step in the database

Genes (10): LMRG_01147, LMRG_01146, LMRG_02464, LMRG_00415, LMRG_01272, LMRG_02620, LMRG_00543, LMRG_00545, LMRG_00544, LMRG_00546

Pathway name: O-antigen building blocks biosynthesis (E. coli)

Identifier: OANTIGEN-PWY
Pathway class: O-Antigen Biosynthesis; Metabolic Clusters
Sub-pathways: dTDP-L-rhamnose biosynthesis I; UDP-N-acetyl-D-glucosamine biosynthesis I
Evidence: computational
